Organism: Celeribacter persicus. Proteins placed by automatic annotation (unreviewed entries).

Sub-pathway: pyridoxal 5'-phosphate from pyridoxine 5'-phosphate
Step 1 of 1: pyridoxal 5'-phosphate synthase (EC 1.4.3.5). Genes: pdxH (C8N42_11337, A0A2T5HBE1)
  pyridoxine 5'-phosphate + O2 = pyridoxal 5'-phosphate + H2O2 [RHEA:15149]
  pyridoxamine 5'-phosphate + O2 + H2O = pyridoxal 5'-phosphate + H2O2 + NH4(+) [RHEA:15817]

Pathway: pyridoxal 5'-phosphate salvage (cofactor metabolism) in Celeribacter persicus.
